A KEGG organism pathway
Organism: Natrarchaeobaculum sulfurireducens AArc-Mg (Prokaryotes > Archaea > Methanobacteriota > Natrarchaeobaculum)
Derived from the reference map by orthology, which does not show that the pathway is active here.

Reactions
  3-Oxo-OPC8-CoA => OPC6-CoA. OPC6-CoA + Acetyl-CoA <=> CoA + 3-Oxo-OPC8-CoA (R07891, EC 2.3.1.16). Catalysed by acetyl-CoA acyltransferase: AArcMg_3346, AArcMg_4017, AArcMg_2734.
  3-Oxo-OPC6-CoA => OPC4-CoA. OPC4-CoA + Acetyl-CoA <=> CoA + 3-Oxo-OPC6-CoA (R07895, EC 2.3.1.16). Catalysed by acetyl-CoA acyltransferase: AArcMg_3346, AArcMg_4017, AArcMg_2734.
  3-Oxo-OPC4-CoA => (+)-7-Isojasmonic acid CoA. (+)-7-Isojasmonic acid CoA + Acetyl-CoA <=> CoA + 3-Oxo-OPC4-CoA (R07899, EC 2.3.1.16). Catalysed by acetyl-CoA acyltransferase: AArcMg_3346, AArcMg_4017, AArcMg_2734.

This pathway is alpha-Linolenic acid metabolism - Natrarchaeobaculum sulfurireducens AArc-Mg.
KEGG pathway nag00592
Class: Metabolism > Lipid metabolism
